# RNA degradation - Thalassococcus sp. S3
KEGG pathway thaa03018
Organism: Thalassococcus sp. S3 (Prokaryotes > Bacteria > Alphaproteobacteria > Thalassococcus)
Derived from the reference map by orthology, which does not show that the pathway is active here.
Class: Genetic Information Processing > Folding, sorting and degradation

## Genes
* CFI11_18110: RNA pyrophosphohydrolase [K08311; EC 3.6.1.-]
* CFI11_12795: ribonuclease E/G [K08300; EC 3.1.26.12]
* CFI11_10280: phosphopyruvate hydratase [K01689; EC 4.2.1.11]
* pnp (CFI11_21460): polyribonucleotide nucleotidyltransferase [K00962; EC 2.7.7.8]
* CFI11_10300: DEAD/DEAH box helicase [K11927; EC 5.6.2.7]
* CFI11_14045: DEAD/DEAH box helicase [K11927; EC 5.6.2.7]
* rnr (CFI11_22955): ribonuclease R [K12573; EC 3.1.13.1]
* recQ (CFI11_01125): DNA helicase RecQ [K03654; EC 5.6.2.4]
* CFI11_23470: transcription termination factor Rho [K03628]
* CFI11_09025: MBL fold hydrolase [K12574; EC 3.1.-.-]
* CFI11_23175: molecular chaperone DnaK [K04043]
* groL (CFI11_06730): chaperonin GroEL [K04077; EC 5.6.1.7]
* CFI11_10995: RNA-binding protein Hfq [K03666]
* CFI11_16675: RNA degradosome polyphosphate kinase [K00937; EC 2.7.4.1]
* ppk2 (CFI11_10860): polyphosphate kinase 2 [K22468; EC 2.7.4.34]
* CFI11_23335: CCA tRNA nucleotidyltransferase [K00970; EC 2.7.7.19]
